A KEGG organism pathway
Organism: Alteromonas pelagimontana (Prokaryotes > Bacteria > other Gammaproteobacteria > Alteromonas)
Genes are placed on KEGG's reference pathway by orthology. The organism may not use every step.

[Genes]
* fliE (CA267_014345): flagellar hook-basal body complex protein FliE [K02408]
* fliF (CA267_014350): flagellar M-ring protein FliF [K02409]
* fliG (CA267_014355): flagellar motor switch protein FliG [K02410]
* fliH (CA267_014360): flagellar assembly protein FliH [K02411]
* fliI (CA267_014365): flagellar protein export ATPase FliI [K02412; EC 7.4.2.8]
* fliJ (CA267_014370): flagellar export protein FliJ [K02413]
* CA267_014375: hypothetical protein [K02414]
* fliL (CA267_009750): flagellar basal body-associated protein FliL [K02415]
* fliL (CA267_014380): flagellar basal body-associated protein FliL [K02415]
* fliM (CA267_014385): flagellar motor switch protein FliM [K02416]
* fliN (CA267_014390): flagellar motor switch protein FliN [K02417]
* fliO (CA267_014395): flagellar biosynthetic protein FliO [K02418]
* fliP (CA267_014400): flagellar type III secretion system pore protein FliP [K02419]
* fliQ (CA267_014405): flagellar biosynthesis protein FliQ [K02420]
* fliR (CA267_014410): flagellar type III secretion system protein FliR [K02421]
* flhA (CA267_014420): flagellar biosynthesis protein FlhA [K02400]
* flhB (CA267_014415): flagellar biosynthesis protein FlhB [K02401]
* flgA (CA267_014055): flagellar basal body P-ring formation protein FlgA [K02386]
* flgB (CA267_014070): flagellar basal body rod protein FlgB [K02387]
* flgC (CA267_014075): flagellar basal body rod protein FlgC [K02388]
* flgD (CA267_014080): flagellar hook assembly protein FlgD [K02389]
* flgE (CA267_014085): flagellar hook protein FlgE [K02390]
* flgF (CA267_014090): flagellar basal-body rod protein FlgF [K02391]
* flgG (CA267_014095): flagellar basal-body rod protein FlgG [K02392]
* flgH (CA267_014100): flagellar basal body L-ring protein FlgH [K02393]
* CA267_014105: flagellar basal body P-ring protein FlgI [K02394]
* flgJ (CA267_014110): flagellar assembly peptidoglycan hydrolase FlgJ [K02395]
* flgK (CA267_014115): flagellar hook-associated protein FlgK [K02396]
* flgL (CA267_014120): flagellar hook-associated protein FlgL [K02397]
* CA267_014035: flagellar biosynthesis protein FlgP [K09860]
* CA267_012295: sel1 repeat family protein [K21217]
* CA267_003440: OmpA family protein [K21218]
* CA267_014150: flagellin FliC [K02406]
* CA267_014155: flagellin FliC [K02406]
* CA267_014160: flagellin FliC [K02406]
* CA267_014325: flagellin [K02406]
* fliD (CA267_014170): flagellar filament capping protein FliD [K02407]
* fliS (CA267_014175): flagellar export chaperone FliS [K02422]
* pomA (CA267_015855): flagellar motor protein PomA [K02556]
* CA267_015860: flagellar motor protein MotB [K02557]
* flgM (CA267_014050): flagellar biosynthesis anti-sigma factor FlgM [K02398]
* CA267_014045: flagellar protein FlgN [K02399]
* rpoD (CA267_005735): RNA polymerase sigma factor RpoD [K03086]
* CA267_014330: sigma-54-dependent Fis family transcriptional regulator [K10941]
* CA267_005390: RNA polymerase factor sigma-54 [K03092]
* CA267_014340: sigma-54-dependent Fis family transcriptional regulator [K10943]
* CA267_014435: RNA polymerase sigma factor FliA [K02405]

Name of this pathway: Flagellar assembly - Alteromonas pelagimontana
KEGG pathway apel02040
Class: Cellular Processes > Cell motility
